MapMan bin: Protein biosynthesis > ribosome biogenesis > small ribosomal subunit (SSU) > SSU proteome > component RPS19
Species: Triticum turgidum
Database: MapMan bin assignment (PLAZA 5.0)
Identifier: 17.1.3.1.21
Parent bin: Protein biosynthesis > ribosome biogenesis > small ribosomal subunit (SSU) > SSU proteome

Genes assigned to this bin (2):
- TRITD5Av1G126090
- TRITD5Bv1G104150
